Alanine, aspartate and glutamate metabolism - Maritalea myrionectae
KEGG pathway mmyr00250
Organism: Maritalea myrionectae (Prokaryotes > Bacteria > Alphaproteobacteria > Maritalea)
Derived from the reference map by orthology, which does not show that the pathway is active here.
Class: Metabolism > Amino acid metabolism

GABA (gamma-Aminobutyrate) shunt (module M00027, partly present)
(1) L-Glutamate => 4-Aminobutanoate. Reaction R00261. No gene is listed for this step.
(2) 4-Aminobutanoate <=> Succinate semialdehyde. 4-Aminobutanoate + 2-Oxoglutarate <=> Succinate semialdehyde + L-Glutamate (R01648, EC 2.6.1.19). Catalysed by 4-aminobutyrate aminotransferase: MXMO3_03675.
(3) Succinate semialdehyde => Succinate. Succinate semialdehyde + NAD+ + H2O <=> Succinate + NADH + H+ (R00713, EC 1.2.1.16). Catalysed by succinate-semialdehyde dehydrogenase / glutarate-semialdehyde dehydrogenase: MXMO3_02903, MXMO3_00976. Alternatively: Succinate semialdehyde + NADP+ + H2O <=> Succinate + NADPH + H+ (R00714, EC 1.2.1.16, 1.2.1.79). Catalysed by succinate-semialdehyde dehydrogenase / glutarate-semialdehyde dehydrogenase: MXMO3_02903, MXMO3_00976.

Further reactions
* L-Glutamate <=> Ammonia + 2-Oxoglutarate. L-Glutamate + NAD+ + H2O <=> 2-Oxoglutarate + Ammonia + NADH + H+ (R00243, EC 1.4.1.2). Catalysed by glutamate dehydrogenase: MXMO3_00427.
* L-Glutamate <=> Ammonia + 2-Oxoglutarate. L-Glutamate + NADP+ + H2O <=> 2-Oxoglutarate + Ammonia + NADPH + H+ (R00248, EC 1.4.1.13, 1.4.1.4). Catalysed by glutamate dehydrogenase (NADP+): MXMO3_00728; glutamate synthase (NADPH) large chain: MXMO3_00717; glutamate synthase (NADPH) small chain: MXMO3_00716.
* L-Glutamine + 2-Oxoglutarate => L-Glutamate. 2 L-Glutamate + NADP+ <=> L-Glutamine + 2-Oxoglutarate + NADPH + H+ (R00114, EC 1.4.1.13). Catalysed by glutamate synthase (NADPH) large chain: MXMO3_00717; glutamate synthase (NADPH) small chain: MXMO3_00716.
* L-Glutamate => L-Glutamine. ATP + L-Glutamate + Ammonia <=> ADP + Orthophosphate + L-Glutamine (R00253, EC 6.3.1.2). Catalysed by glutamine synthetase: MXMO3_01048, MXMO3_03674, MXMO3_02022, MXMO3_02211.
* L-Glutamine => Ammonia + L-Glutamate. L-Glutamine + H2O <=> L-Glutamate + Ammonia (R00256, EC 3.5.1.2, 6.3.5.5). Catalysed by glutaminase: MXMO3_03381; carbamoyl-phosphate synthase large subunit: MXMO3_01322; carbamoyl-phosphate synthase small subunit: MXMO3_01338; phosphoribosylformylglycinamidine synthase subunit PurQ / glutaminase: MXMO3_01597.
* L-Glutamine => Carbamoyl phosphate. 2 ATP + L-Glutamine + HCO3- + H2O <=> 2 ADP + Orthophosphate + L-Glutamate + Carbamoyl phosphate (R00575, EC 6.3.5.5). Catalysed by carbamoyl-phosphate synthase large subunit: MXMO3_01322; carbamoyl-phosphate synthase small subunit: MXMO3_01338.
* L-Glutamine => D-Glucosamine 6-phosphate. L-Glutamine + D-Fructose 6-phosphate <=> L-Glutamate + D-Glucosamine 6-phosphate (R00768, EC 2.6.1.16). Catalysed by glutamine---fructose-6-phosphate transaminase (isomerizing): MXMO3_02155.
* L-Glutamine => 5-Phosphoribosylamine. 5-Phosphoribosylamine + Diphosphate + L-Glutamate <=> L-Glutamine + 5-Phospho-alpha-D-ribose 1-diphosphate + H2O (R01072, EC 2.4.2.14). Catalysed by amidophosphoribosyltransferase: MXMO3_02464.
* (S)-1-Pyrroline-5-carboxylate <=> L-Glutamate. (S)-1-Pyrroline-5-carboxylate + NAD+ + 2 H2O <=> L-Glutamate + NADH + H+ (R00707, EC 1.2.1.88). Catalysed by RHH-type transcriptional regulator, proline utilization regulon repressor / proline dehydrogenase / delta 1-pyrroline-5-carboxylate dehydrogenase: MXMO3_00325.
* (S)-1-Pyrroline-5-carboxylate <=> L-Glutamate. (S)-1-Pyrroline-5-carboxylate + NADP+ + 2 H2O <=> L-Glutamate + NADPH + H+ (R00708, EC 1.2.1.88). Catalysed by RHH-type transcriptional regulator, proline utilization regulon repressor / proline dehydrogenase / delta 1-pyrroline-5-carboxylate dehydrogenase: MXMO3_00325.
* Pyruvate => L-Alanine. L-Alanine + NAD+ + H2O <=> Pyruvate + Ammonia + NADH + H+ (R00396, EC 1.4.1.1). Catalysed by alanine dehydrogenase: MXMO3_01401.
* L-Aspartate <=> Oxaloacetate. L-Aspartate + 2-Oxoglutarate <=> Oxaloacetate + L-Glutamate (R00355, EC 2.6.1.1). Catalysed by aspartate aminotransferase: MXMO3_01310, MXMO3_00144; aspartate aminotransferase: MXMO3_02850.
* L-Aspartate => Oxaloacetate. L-Aspartate + H2O + Oxygen <=> Oxaloacetate + Ammonia + Hydrogen peroxide (R00357, EC 1.4.3.16). Catalysed by L-aspartate oxidase: MXMO3_00686.
* L-Aspartate <=> D-Aspartate (R00491, EC 5.1.1.13). Catalysed by aspartate racemase: MXMO3_03063.
* L-Aspartate => N6-(1,2-Dicarboxyethyl)-AMP. GTP + IMP + L-Aspartate <=> GDP + Orthophosphate + N6-(1,2-Dicarboxyethyl)-AMP (R01135, EC 6.3.4.4). Catalysed by adenylosuccinate synthase: MXMO3_00843.
* N6-(1,2-Dicarboxyethyl)-AMP => Fumarate. N6-(1,2-Dicarboxyethyl)-AMP <=> Fumarate + AMP (R01083, EC 4.3.2.2). Catalysed by adenylosuccinate lyase: MXMO3_01607.
* L-Aspartate => N-Carbamoyl-L-aspartate. Carbamoyl phosphate + L-Aspartate <=> Orthophosphate + N-Carbamoyl-L-aspartate (R01397, EC 2.1.3.2). Catalysed by aspartate carbamoyltransferase catalytic subunit: MXMO3_01933.
* L-Aspartate => N-(L-Arginino)succinate. ATP + L-Citrulline + L-Aspartate <=> AMP + Diphosphate + N-(L-Arginino)succinate (R01954, EC 6.3.4.5). Catalysed by argininosuccinate synthase: MXMO3_00357.
* N-(L-Arginino)succinate => Fumarate. N-(L-Arginino)succinate <=> Fumarate + L-Arginine (R01086, EC 4.3.2.1). Catalysed by argininosuccinate lyase: MXMO3_00514, MXMO3_03249.
